Vesicle trafficking > post-Golgi trafficking > target membrane fusion > membrane fusion complexes > Qb-type SNARE components > Sec20-group component
Daucus carota, MapMan bin assignment (PLAZA 5.0)

Identifier: 22.3.5.1.2.5
Parent bin: Vesicle trafficking > post-Golgi trafficking > target membrane fusion > membrane fusion complexes > Qb-type SNARE components

Genes assigned to this bin (1):
- DCAR_030764
